Methylglyoxal degradation in Methylocystis heyeri

Class: Secondary metabolite metabolism. Proteins placed by automatic annotation (unreviewed entries).

Sub-pathway: (R)-lactate from methylglyoxal
Step 2 of 2: hydroxyacylglutathione hydrolase (EC 3.1.2.6). Genes: gloB (H2LOC_002490, A0A6B8KA87)
  an S-(2-hydroxyacyl)glutathione + H2O = a 2-hydroxy carboxylate + glutathione + H(+) [RHEA:21864]
